Protein glycosylation in Paenibacillus durus

Class: Protein modification. Proteins placed by automatic annotation (unreviewed entries).

Other members. Genes: PDUR_03425 (A0A089IQ24)
